Gut microbiome atlas model msp_1175: Reactions with no subsystem (part 2 of 2)
Organism: unclassified Clostridiales 2 (metagenomic species pangenome msp_1175)
282 reactions.

140. beta-D-Galactosyl-1,4-beta-D-glucosylceramide, EC 3.2.1.52
   H2O + GA2 -> N-Acetyl-D-chondrosamine + LacCer  (cytosol)

141. rxn03548, EC 1.1.1.1
   trans-3-Chloro-2-propene-1-ol -> 2 H+ + 3-Chloroallyl aldehyde  (cytosol)

142. rxn03549, EC 1.1.1.1
   cis-3-Chloro-2-propene-1-ol -> 2 H+ + 3-Chloroallyl aldehyde  (cytosol)

143. 2-Hydroxy-5-methyl-cis,cis-muconic semialdehyde formylhydrolase, EC 3.7.1.9
   H2O + 2-Hydroxy-5-methyl-cis,cis-muconic semialdehyde -> Formate + H+ + 2-Oxohex-trans-4-enoate  (cytosol)

144. Formyl-L-methionyl peptide amidohydrolase, EC 3.5.1.88
   H2O + Formyl-L-methionyl peptide <-> Formate + H+ + Methionyl peptide  (cytosol)

145. trans-hexaprenyltranstransferase, EC 2.5.1.30
   Isopentenyldiphosphate + all-trans-Hexaprenyl diphosphate -> PPi + all-trans-Heptaprenyl diphosphate  (cytosol)

146. rxn12008, EC 2.5.1.-
   Isopentenyldiphosphate + all-trans-Heptaprenyl diphosphate -> PPi + Farnesylfarnesylgeraniol  (cytosol)

147. (E)-octaprenyl-diphosphate:isopentenyl-diphosphate, EC 2.5.1.11
   Isopentenyldiphosphate + Farnesylfarnesylgeraniol -> PPi + Solanesyl diphosphate  (cytosol)

148. (E)-nonaprenyl-diphosphate:isopentenyl-diphosphatenonaprenyltranstransferase, EC 2.5.1.-
   Isopentenyldiphosphate + Solanesyl diphosphate -> PPi + all trans Decaprenyl diphosphate  (cytosol)

149. di-trans,poly-cis-decaprenyl-diphosphate:isopentenyl-diphosphate, EC 2.5.1.31
   Isopentenyldiphosphate + all trans Decaprenyl diphosphate -> PPi + Bactoprenyl diphosphate  (cytosol)

150. murein polymerizing transglycosylase 2 (three linked units)
   Undecaprenyl-diphospho-N-acetylmuramoyl--N-acetylglucosamine-L-ala-D-glu-meso-2-6-diaminopimeloyl-D-ala-D-ala + two linked disacharide pentapeptide murein units (uncrosslinked, middle of chain) <-> Bactoprenyl diphosphate + three linked disacharide pentapeptide murein units (uncrosslinked, middle of chain)  (cytosol)

151. murein crosslinking transpeptidase 1A:(A2pm->D-ala) (periplasm)
   three linked disacharide pentapeptide murein units (uncrosslinked, middle of chain) <-> 2 D-Alanine + three disacharide linked murein units (pentapeptide crosslinked tetrapeptide (A2pm->D-ala) tetrapeptide corsslinked tetrapeptide (A2pm->D-ala)) (middle of chain)  (cytosol)

152. murein D,D-carboxypeptidase (murein5px4p) (periplasm), EC 3.4.16.4
   H2O + two disacharide linked murein units, pentapeptide crosslinked tetrapeptide (A2pm->D-ala) (middle of chain) <-> D-Alanine + two disacharide linked murein units, tetrapeptide corsslinked tetrapeptide (A2pm->D-ala) (middle of chain)  (cytosol)

153. murein D,D-carboxypeptidase (murein5px4px4p) (periplasm), EC 3.4.16.4
   H2O + three disacharide linked murein units (pentapeptide crosslinked tetrapeptide (A2pm->D-ala) tetrapeptide corsslinked tetrapeptide (A2pm->D-ala)) (middle of chain) <-> D-Alanine + three disacharide linked murein units (tetrapeptide crosslinked tetrapeptide (A2pm->D-ala) & tetrapeptide corsslinked tetrapeptide (A2pm->D-ala)) (middle of chain)  (cytosol)

154. murein D,D-carboxypeptidase (murein5p5p) (periplasm), EC 3.4.16.4
   H2O + two linked disacharide pentapeptide murein units (uncrosslinked, middle of chain) <-> D-Alanine + two linked disacharide pentapeptide and tetrapeptide murein units (uncrosslinked, middle of chain)  (cytosol)

155. murein D,D-carboxypeptidase (murein5p4p) (periplasm), EC 3.4.16.4
   H2O + two linked disacharide pentapeptide and tetrapeptide murein units (uncrosslinked, middle of chain) <-> D-Alanine + two linked disacharide tetrapeptide murein units (uncrosslinked, middle of chain)  (cytosol)

156. murein D,D-carboxypeptidase (murein5p3p) (periplasm), EC 3.4.16.4
   H2O + two linked disacharide pentapeptide and tripeptide murein units (uncrosslinked, middle of chain) <-> D-Alanine + two linked disacharide tetrapeptide and tripeptide murein units (uncrosslinked, middle of chain)  (cytosol)

157. murein L,D-carboxypeptidase (murein4p4p) (periplasm), EC 3.4.17.13
   H2O + two linked disacharide tetrapeptide murein units (uncrosslinked, middle of chain) <-> D-Alanine + two linked disacharide tetrapeptide and tripeptide murein units (uncrosslinked, middle of chain)  (cytosol)

158. murein L,D-carboxypeptidase (murein4p3p) (periplasm), EC 3.4.17.13
   H2O + two linked disacharide tetrapeptide and tripeptide murein units (uncrosslinked, middle of chain) <-> D-Alanine + two linked disacharide tripeptide murein units (uncrosslinked, middle of chain)  (cytosol)

159. murein D,D-endopeptidase (murein5px4p) (periplasm)
   H2O + two disacharide linked murein units, pentapeptide crosslinked tetrapeptide (A2pm->D-ala) (middle of chain) <-> two linked disacharide pentapeptide and tetrapeptide murein units (uncrosslinked, middle of chain)  (cytosol)

160. UDPMurAc(oyl-L-Ala-D-gamma-Glu-L-Lys-D-Ala-D-Ala):undecaprenyl-, EC 2.7.8.13
   Undecaprenylphosphate + UDP-N-acetylmuramoyl-L-alanyl-D-glutamyl-L-lysyl-D-alanyl-D-alanine <-> UMP + N-acetylmuramoyl-L-alanyl-D-glutamyl-L-lysyl-D-alanyl-D-alanine-diphosphoundecaprenol  (cytosol)

161. UDP-N-acetylglucosamine-N-acetylmuramyl-(pentapeptide)pyrophosphoryl-undecaprenol N-acetylglucosamine transferase, EC 2.4.1.227
   UDP-N-acetylglucosamine + N-acetylmuramoyl-L-alanyl-D-glutamyl-L-lysyl-D-alanyl-D-alanine-diphosphoundecaprenol <-> UDP + Undecaprenyl-diphospho-N-acetylmuramoyl-(N-acetylglucosamine)-L-alanyl-D-glutamyl-L-lysyl-D-alanyl-D-alanine  (cytosol)

162. Undecaprenyl-diphospho-N-acetylmuramoyl-(N-acetylglucosamine)-, EC 6.3.1.2
   ATP + NH3 + Undecaprenyl-diphospho-N-acetylmuramoyl-(N-acetylglucosamine)-L-alanyl-D-glutamyl-L-lysyl-D-alanyl-D-alanine -> ADP + Phosphate + H+ + Undecaprenyl-diphospho-N-acetylmuramoyl-(N-acetylglucosamine)-L-alanyl-D-glutaminyl-L-lysyl-D-alanyl-D-alanine  (cytosol)

163. FACOAL140(ISO), EC 6.2.1.3
   ATP + CoA + H+ + fa1 -> PPi + AMP + fa1coa  (cytosol)

164. FACOAL150(anteiso), EC 6.2.1.3
   ATP + CoA + H+ + fa4 -> PPi + AMP + fa4coa  (cytosol)

165. FACOAL150(ISO), EC 6.2.1.3
   ATP + CoA + H+ + fa3 -> PPi + AMP + fa3coa  (cytosol)

166. FACOAL160(ISO), EC 6.2.1.3
   ATP + CoA + H+ + fa6 -> PPi + AMP + fa6coa  (cytosol)

167. FACOAL170(anteiso), EC 6.2.1.3
   ATP + CoA + H+ + fa12 -> PPi + AMP + fa12coa  (cytosol)

168. FACOAL170(ISO), EC 6.2.1.3
   ATP + CoA + H+ + fa11 -> PPi + AMP + fa11coa  (cytosol)

169. rxn05778, EC 1.4.1.1, 1.4.1.2, 1.4.1.3, 1.4.1.4, 1.4.1.5, 1.4.1.7, 1.4.1.8, 1.4.1.9, 1.4.1.10, 1.4.1.12, 1.4.1.15, 1.4.1.19, 1.4.1.20
   NADH + NH3 + 2-Oxo acid -> H2O + NAD + alpha-Amino acid  (cytosol)

170. rxn05779, EC 1.4.1.1, 1.4.1.2, 1.4.1.3, 1.4.1.4, 1.4.1.5, 1.4.1.7, 1.4.1.8, 1.4.1.9, 1.4.1.10, 1.4.1.12, 1.4.1.15, 1.4.1.19, 1.4.1.20
   NADPH + NH3 + 2-Oxo acid -> H2O + NADP + alpha-Amino acid  (cytosol)

171. Secondary_alcohol:NAD+ oxidoreductase, EC 1.1.1.1
   NADH + H+ + Ketone -> NAD + Secondary alcohol  (cytosol)

172. Orthophosphoric-monoester phosphohydrolase (alkaline optimum), EC 3.1.3.1, 3.1.3.2
   H2O + Phosphate monoester -> Phosphate + Alcohol + H+  (cytosol)

173. triacylglycerol acylhydrolase, EC 3.1.1.3, 3.1.1.34, 3.1.1.79
   H2O + Triglyceride -> Carboxylic acid + H+ + 1,2-Diacyl-sn-glycerol  (cytosol)

174. 1,2-Diacyl-sn-glycerol acylhydrolase, EC 3.1.1.3
   H2O + 1,2-Diacyl-sn-glycerol -> Carboxylic acid + H+ + 2-Glyceride  (cytosol)

175. NADH:ubiquinone oxidoreductase, EC 1.6.5.3
   NADH + H+ + Q -> NAD + QH2  (cytosol)

176. Haloacetate halidohydrolase, EC 3.8.1.3
   H2O + Haloacetate <-> H+ + Glycolate + Halide  (cytosol)

177. rxn06285, EC 2.1.1.72
   S-Adenosyl-L-methionine + DNA adenine -> S-Adenosyl-homocysteine + H+ + DNA 6-methylaminopurine  (cytosol)

178. uroporphyrinogen methyltransferase, EC 2.1.1.107
   2 S-Adenosyl-L-methionine + UroporphyrinogenIII <-> 2 S-Adenosyl-homocysteine + 4 H+ + Sirohydrochlorin  (cytosol)

179. sirohydrochlorin ferrochelatase
   Fe2+ + Sirohydrochlorin <-> 2 H+ + Siroheme  (cytosol)

180. tRNA-uridine uracilmutase, EC 5.4.99.12
   tRNA uridine -> tRNA pseudouridine  (cytosol)

181. 5,10-Methylenetetrahydrofolate:tRNA-UpsiC, EC 2.1.1.74
   5-10-Methylenetetrahydrofolate + FADH2 + tRNA UpsiC -> FAD + Tetrahydrofolate + tRNA TpsiC  (cytosol)

182. tRNA-guanine:queuine tRNA-ribosyltransferase, EC 2.4.2.29
   Base Q + tRNA guanine -> H+ + Guanine + tRNA queuine  (cytosol)

183. S-(2-Hydroxyacyl)glutathione hydrolase, EC 3.1.2.6
   H2O + S-(2-Hydroxyacyl)glutathione -> GSH + 2-Hydroxy carboxylate  (cytosol)

184. Aminoacyl-tRNA aminoacylhydrolase, EC 3.1.1.29
   H2O + N-Substituted aminoacyl-tRNA -> H+ + tRNA + N-Substituted amino acid  (cytosol)

185. D-Galactosyl-N-acetyl-D-galactosaminyl-(N-acetylneuraminyl)-D-, EC 3.2.1.23
   H2O + GM1 -> Galactose + GM2  (cytosol)

186. Formate acetyltransferase-glycine, EC 1.97.1.4
   S-Adenosyl-L-methionine + Dihydroflavodoxin + [Formate C-acetyltransferase]-glycine <-> L-Methionine + 5'-Deoxyadenosine + Flavodoxin semiquinone + [Formate C-acetyltransferase]-glycin-2-yl radical  (cytosol)

187. L-methionine:thioredoxin-disulfide S-oxidoreductase, EC 1.8.4.11, 1.8.4.13
   H2O + L-Methionine + trdox <-> trdrd + L-Methionine (S)-S-oxide  (cytosol)

188. cysteine synthase (Thiosulfate), EC 4.2.99.8, 2.5.1.47, 2.5.1.49
   H2S2O3 + O-Acetyl-L-serine + trdrd -> Acetate + Sulfite + L-Cysteine + trdox  (cytosol)

189. peptide-L-methionine:thioredoxin-disulfide S-oxidoreductase, EC 1.8.4.11
   H2O + trdox + Peptide-L-methionine <-> trdrd + Peptide-L-methionine (S)-S-oxide  (cytosol)

190. 2'-Deoxyribonucleoside triphosphate:oxydized-thioredoxin, EC 1.17.4.2
   Ribonucleoside triphosphate + trdrd -> H2O + 2'-Deoxyribonucleoside triphosphate + trdox  (cytosol)

191. peptide-methionine:thioredoxin-disulfide S-oxidoreductase, EC 1.8.4.12
   H2O + trdox + Peptide-L-methionine <-> trdrd + Peptide-L-methionine (R)-S-oxide  (cytosol)

192. rxn06889, EC 1.1.1.1
   cis-3-Chloro-2-propene-1-ol -> 2 H+ + cis-3-Chloroallyl aldehyde  (cytosol)

193. rubredoxin:superoxide oxidoreductase, EC 1.15.1.2
   2 H+ + O2- + Reduced rubredoxin <-> H2O2 + Oxidized rubredoxin  (cytosol)

194. rxn07056, EC 3.5.1.1, 3.5.1.2, 3.5.1.3, 3.5.1.4, 3.5.1.5, 3.5.1.6, 3.5.1.12, 3.5.1.19, 3.5.1.20, 3.5.1.29, 3.5.1.30, 3.5.1.35, 3.5.1.38, 3.5.1.42, 3.5.1.43, 3.5.1.44
   H2O + Amide -> NH3 + Carboxylic acid  (cytosol)

195. alpha-D-glucuronate:N-acetyl-beta-D-galactosaminyl-(1->4)-beta-D-, EC 2.4.1.226
   UDPglucuronate + N-Acetyl-beta-D-galactosaminyl-(1->4)-beta-D- glucuronosylproteoglycan <-> UDP + beta-D-Glucuronosyl-(1->3)-N-acetyl-beta-D-galactosaminyl-(1->4)- beta-D-glucuronosylproteoglycan  (cytosol)

196. protein N6-(octanoyl)lysine:sulfur sulfurtransferase, EC 2.8.1.8
   2 S-Adenosyl-L-methionine + 2 H2S + Protein N6-(octanoyl)lysine -> 2 L-Methionine + 2 5'-Deoxyadenosine + Protein N6-(lipoyl)lysine  (cytosol)

197. rxn07846, EC 4.6.1.-
   2 GTP <-> 2 PPi + cdiGMP  (cytosol)

198. 3-oxoacyl-[acyl-carrier-protein] reductase (n-C12:1), EC 1.1.1.100
   NADPH + H+ + 3-oxo-cis-dodec-5-enoyl-[acyl-carrier protein] -> NADP + (R)-3-hydroxy-cis-dodec-5-enoyl-[acyl-carrier protein]  (cytosol)

199. 3-oxoacyl-[acyl-carrier-protein] reductase (n-C14:1), EC 1.1.1.100
   NADPH + H+ + 3-oxo-cis-myristol-7-eoyl-[acyl-carrier protein] -> NADP + (R)-3-hydroxy-cis-myristol-7-eoyl-[acyl-carrier protein]  (cytosol)

200. 3-oxoacyl-[acyl-carrier-protein] reductase (n-C16:1), EC 1.1.1.100
   NADPH + H+ + 3-oxo-cis-palm-9-eoyl-[acyl-carrier protein] -> NADP + (R)-3-hydroxy-cis-palm-9-eoyl-[acyl-carrier protein]  (cytosol)

201. 3-oxoacyl-[acyl-carrier-protein] reductase (n-C18:0), EC 1.1.1.100
   NADPH + H+ + 3-Oxooctadecanoyl-[acyl-carrier protein] -> NADP + R-3-Hydroxyoctadecanoyl-acyl-carrierprotein-  (cytosol)

202. 3-oxoacyl-[acyl-carrier-protein] reductase (n-C18:1), EC 1.1.1.100
   NADPH + H+ + 3-oxo-cis-vacc-11-enoyl-[acyl-carrier protein] -> NADP + (R)-3-hydroxy-cis-vacc-11-enoyl-[acyl-carrier protein]  (cytosol)

203. 3-oxoacyl-[acyl-carrier-protein] reductase (n-C4:0), EC 1.1.1.100
   NADPH + H+ + Acetoacetyl-ACP -> NADP + (R)-3-Hydroxyacyl-[acyl-carrier protein]  (cytosol)

204. diacylglycerol kinase (n-C12:0), EC 2.7.1.107
   ATP + 1,2-Diacyl-sn-glycerol didodecanoyl -> ADP + 1,2-didodecanoyl-sn-glycerol 3-phosphate  (cytosol)

205. diacylglycerol kinase (n-C14:0), EC 2.7.1.107
   ATP + 1,2-Diacyl-sn-glycerol ditetradecanoyl -> ADP + 1,2-ditetradecanoyl-sn-glycerol 3-phosphate  (cytosol)

206. diacylglycerol kinase (n-C14:1), EC 2.7.1.107
   ATP + 1,2-Diacyl-sn-glycerol ditetradec-7-enoyl -> ADP + 1,2-ditetradec-7-enoyl-sn-glycerol 3-phosphate  (cytosol)

207. diacylglycerol kinase (n-C16:0), EC 2.7.1.107
   ATP + 1,2-Diacyl-sn-glycerol dihexadecanoyl -> ADP + 1,2-dihexadecanoyl-sn-glycerol 3-phosphate  (cytosol)

208. diacylglycerol kinase (n-C16:1), EC 2.7.1.107
   ATP + 1,2-Diacyl-sn-glycerol dihexadec-9-enoyl -> ADP + 1,2-dihexadec-9-enoyl-sn-glycerol 3-phosphate  (cytosol)

209. diacylglycerol kinase (n-C18:0), EC 2.7.1.107
   ATP + 1,2-Diacyl-sn-glycerol dioctadecanoyl -> ADP + 1,2-dioctadecanoyl-sn-glycerol 3-phosphate  (cytosol)

210. diacylglycerol kinase (n-C18:1), EC 2.7.1.107
   ATP + 1,2-Diacyl-sn-glycerol dioctadec-11-enoyl -> ADP + 1,2-dioctadec-11-enoyl-sn-glycerol 3-phosphate  (cytosol)

211. fatty-acyl-ACP hydrolase, EC 3.1.2.14
   H2O + Tetradecenoyl-ACP -> H+ + ACP + tetradecenoate  (cytosol)

212. fatty-acid-CoA ligase (tetradecenoate transport via vectoral Co-A coupling), EC 6.2.1.3
   ATP + CoA + H+ + tetradecenoate -> PPi + AMP + Tetradecenoyl-CoA  (cytosol)

213. fatty-acyl-ACP hydrolase, EC 3.1.2.14
   H2O + Hexadecenoyl-ACP -> H+ + ACP + hexadecenoate  (cytosol)

214. fatty-acid-CoA ligase (hexadecenoate transport via vectoral Co-A coupling), EC 6.2.1.3
   ATP + CoA + H+ + hexadecenoate -> PPi + AMP + Hexadecenoyl-CoA  (cytosol)

215. fatty-acid-CoA ligase (decanoate transport via vectoral Co-A coupling), EC 6.2.1.3
   ATP + CoA + H+ + Decanoate -> PPi + AMP + Decanoyl-CoA  (cytosol)

216. fatty-acid-CoA ligase (dodecanoate transport via vectoral Co-A coupling), EC 6.2.1.3
   ATP + CoA + H+ + ddca -> PPi + AMP + Lauroyl-CoA  (cytosol)

217. fatty-acid-CoA ligase (octadecanoate transport via vectoral Co-A coupling), EC 6.2.1.3
   ATP + CoA + H+ + ocdca -> PPi + AMP + strcoa  (cytosol)

218. fatty-acid-CoA ligase (hexanoate transport via vectoral Co-A coupling), EC 6.2.1.3
   ATP + CoA + H+ + Hexanoate -> PPi + AMP + Hexanoyl-CoA  (cytosol)

219. fatty-acid-CoA ligase (octanoate transport via vectoral Co-A coupling), EC 6.2.1.3
   ATP + CoA + H+ + octanoate -> PPi + AMP + Octanoyl-CoA  (cytosol)

220. Glycerophosphodiester phosphodiesterase (Glycerophosphoserine), EC 3.1.4.46
   H2O + Glycerophosphoserine -> L-Serine + Glycerol-3-phosphate  (cytosol)

221. Glycerophosphodiester phosphodiesterase (Glycerophosphoglycerol), EC 3.1.4.46
   H2O + Glycerophosphoglycerol -> Glycerol-3-phosphate + Glycerol  (cytosol)

222. heptosyltransferase IV (LPS core synthesis), EC 2.4.1.56
   ADP-L-glycero-D-manno-heptose + glucosyl-glucosyl-galactosyl-glucosyl-inner core oligosaccharide lipid A <-> ADP + core oligosaccharide lipid A  (cytosol)

223. Lysyl-tRNA synthetase, EC 6.1.1.6
   ATP + L-Lysine + H+ + tRNA(Lys) -> PPi + AMP + L-Lysine-tRNA (Lys)  (cytosol)

224. murein L,D-carboxypeptidase (murein5px4p) (periplasm), EC 3.4.17.13
   H2O + two disacharide linked murein units, pentapeptide crosslinked tetrapeptide (A2pm->D-ala) (middle of chain) <-> Ala-Ala + two disacharide linked murein units, tripeptide crosslinked tetrapeptide (A2pm->D-ala) (middle of chain)  (cytosol)

225. murein L,D-carboxypeptidase (murein5p5p) (periplasm), EC 3.4.17.13
   H2O + two linked disacharide pentapeptide murein units (uncrosslinked, middle of chain) <-> Ala-Ala + two linked disacharide pentapeptide and tripeptide murein units (uncrosslinked, middle of chain)  (cytosol)

226. murein L,D-carboxypeptidase (murein5px3p) (periplasm), EC 3.4.17.13
   H2O + two disacharide linked murein units, pentapeptide corsslinked tripeptide (A2pm->A2pm) (middle of chain) <-> Ala-Ala + two disacharide linked murein units, tripeptide crosslinked tripeptide (A2pm->A2pm) (middle of chain)  (cytosol)

227. Nucleoside triphosphate tripolyhydrolase, EC 3.1.5.1
   H2O + GTP -> H+ + Guanosine + Triphosphate  (cytosol)

228. 1,4-alpha-glucan branching enzyme, EC 2.4.1.18
   Amylose <-> Glycogen  (cytosol)

229. cpd00155 phosphorylase, EC 2.4.1.1
   Phosphate + H+ + Glycogen <-> Glucose-1-phosphate + glycogen(n-1)  (cytosol)

230. glycogen phosphorylase, EC 2.4.1.1
   Phosphate + H+ + branching glycogen <-> Glucose-1-phosphate + glycogen(n-1)branch  (cytosol)

231. glycogen synthase (UDPGlc), EC 2.4.1.11
   UDP-glucose + glycogen(n-1) <-> UDP + Glycogen  (cytosol)

232. 1,4-alpha-glucan branching enzyme (glycogen -> bglycogen), EC 2.4.1.18
   Glycogen <-> branching glycogen  (cytosol)

233. fatty-acid--CoA ligase (n-C26:0), peroxisomal, EC 6.2.1.3
   ATP + CoA + H+ + hexacosanoate -> PPi + AMP + Hexacosanoyl-CoA  (cytosol)

234. fatty-acid--CoA ligase (n-C24:0), peroxisomal, EC 6.2.1.3
   ATP + CoA + H+ + tetracosanoate -> PPi + AMP + Lignoceroyl-CoA  (cytosol)

235. fatty-acyl-ACP hydrolase, EC 3.1.2.14
   H2O + Octadecynoyl-ACP -> H+ + ACP + octadecynoate  (cytosol)

236. fatty-acid--CoA ligase (octadecynoate), EC 6.2.1.3
   ATP + CoA + H+ + octadecynoate -> PPi + AMP + Octadecynoyl-CoA  (cytosol)

237. fatty-acyl-ACP hydrolase, EC 3.1.2.14
   H2O + Octadecenoyl-ACP -> H+ + ACP + octadecenoate  (cytosol)

238. fatty-acid-CoA ligase (octadecenoate transport via vectoral Co-A coupling), EC 6.2.1.3
   ATP + CoA + H+ + octadecenoate -> PPi + AMP + Octadecenoyl-CoA  (cytosol)

239. 4-amino-5-hydroxymethyl-2-methylpyrimidine synthetase
   AIR -> Phosphate + Glycolaldehyde + Toxopyrimidine  (cytosol)

240. fatty-acid--CoA ligase (Iso-C16:1), EC 6.2.1.3
   ATP + CoA + Fatty acid (Iso-C16:1) -> PPi + AMP + Iso-C16:1 CoA  (cytosol)

241. fatty-acid--CoA ligase (anteiso-C17:1), EC 6.2.1.3
   ATP + CoA + Fatty acid (Anteiso-C17:1) -> PPi + AMP + Anteiso-C17:1 CoA  (cytosol)

242. fatty-acid--CoA ligase (Iso-C17:1), EC 6.2.1.3
   ATP + CoA + Fatty acid (Iso-C17:1) -> PPi + AMP + Iso-C17:1 CoA  (cytosol)

243. dCMP deaminase (CMP), EC 3.5.4.12
   H2O + CMP + H+ -> NH3 + UMP  (cytosol)

244. NAD kinase (dTTP), EC 2.7.1.23
   NAD + TTP -> NADP + dTDP  (cytosol)

245. CDP-glycerol:poly(glycerophosphate) glycerophosphotransferase, EC 2.7.8.12
   45 CDPglycerol + N-Acetyl-beta-D-mannosaminyl-1,4-N-acetyl-D- glucosaminyldiphosphoundecaprenol -> 45 CMP + Prenol-45n teichoic acid  (cytosol)

246. isoheptadecanoyl-Diacylglycerol kinase, EC 2.7.1.107
   ATP + 1,2-Diisoheptadecanoyl-sn-glycerol -> ADP + 1,2-diisoheptadecanoyl-sn-glycerol 3-phosphate  (cytosol)

247. anteisoheptadecanoyl-Diacylglycerol kinase, EC 2.7.1.107
   ATP + 1,2-Dianteisoheptadecanoyl-sn-glycerol -> ADP + 1,2-dianteisoheptadecanoyl-sn-glycerol 3-phosphate  (cytosol)

248. isotetradecanoyl-Diacylglycerol kinase, EC 2.7.1.107
   ATP + 1,2-Diisotetradecanoyl-sn-glycerol -> ADP + 1,2-diisotetradecanoyl-sn-glycerol 3-phosphate  (cytosol)

249. isopentadecanoyl-Diacylglycerol kinase, EC 2.7.1.107
   ATP + 1,2-Diisopentadecanoyl-sn-glycerol -> ADP + 1,2-diisopentadecanoyl-sn-glycerol 3-phosphate  (cytosol)

250. anteisopentadecanoyl-Diacylglycerol kinase, EC 2.7.1.107
   ATP + 1,2-Dianteisopentadecanoyl-sn-glycerol -> ADP + 1,2-dianteisopentadecanoyl-sn-glycerol 3-phosphate  (cytosol)

251. isohexadecanoyl-Diacylglycerol kinase, EC 2.7.1.107
   ATP + 1,2-Diisohexadecanoyl-sn-glycerol -> ADP + 1,2-diisohexadecanoyl-sn-glycerol 3-phosphate  (cytosol)

252. palmitoyl-lipoteichoic acid synthesis (n=24), linked, unsubstituted, EC 2.7.8.12
   24 CDPglycerol + Diglucosyl-1,2 dipalmitoylglycerol -> 24 CMP + Palmitoyllipoteichoic acid (n=24), linked, unsubstituted  (cytosol)

253. myristoyl-lipoteichoic acid synthesis (n=24), linked, unsubstituted, EC 2.7.8.12
   24 CDPglycerol + Diglucosyl-1,2 dimyristoylglycerol -> 24 CMP + Myristoyllipoteichoic acid (n=24), linked, unsubstituted  (cytosol)

254. stearoyl-lipoteichoic acid synthesis (n=24), linked, unsubstituted, EC 2.7.8.12
   24 CDPglycerol + Diglucosyl-1,2 distearoylglycerol -> 24 CMP + Stearoyllipoteichoic acid (n=24), linked, unsubstituted  (cytosol)

255. isoheptadecanoyl-lipoteichoic acid synthesis (n=24), linked, unsubstituted, EC 2.7.8.12
   24 CDPglycerol + Diglucosyl-1,2 diisoheptadecanoylglycerol -> 24 CMP + Isoheptadecanoyllipoteichoic acid (n=24), linked, unsubstituted  (cytosol)

256. anteisoheptadecanoyl-lipoteichoic acid synthesis (n=24), linked, unsubstituted, EC 2.7.8.12
   24 CDPglycerol + Diglucosyl-1,2 dianteisoheptadecanoylglycerol -> 24 CMP + Anteisoheptadecanoyllipoteichoic acid (n=24), linked, unsubstituted  (cytosol)

257. isotetradecanoyl-lipoteichoic acid synthesis (n=24), linked, unsubstituted, EC 2.7.8.12
   24 CDPglycerol + Diglucosyl-1,2 diisotetradecanoylglycerol -> 24 CMP + Isotetradecanoyllipoteichoic acid (n=24), linked, unsubstituted  (cytosol)

258. isopentadecanoyl-lipoteichoic acid synthesis (n=24), linked, unsubstituted, EC 2.7.8.12
   24 CDPglycerol + Diglucosyl-1,2 diisopentadecanoylglycerol -> 24 CMP + Isopentadecanoyllipoteichoic acid (n=24), linked, unsubstituted  (cytosol)

259. anteisopentadecanoyl-lipoteichoic acid synthesis (n=24), linked, unsubstituted, EC 2.7.8.12
   24 CDPglycerol + Diglucosyl-1,2 dianteisopentadecanoylglycerol -> 24 CMP + Anteisopentadecanoyllipoteichoic acid (n=24), linked, unsubstituted  (cytosol)

260. isohexadecanoyl-lipoteichoic acid synthesis (n=24), linked, unsubstituted, EC 2.7.8.12
   24 CDPglycerol + Diglucosyl-1,2 diisohexadecanoylglycerol -> 24 CMP + Isohexadecanoyllipoteichoic acid (n=24), linked, unsubstituted  (cytosol)

261. fatty-acid--CoA ligase (Iso-C14:0), EC 6.2.1.3
   ATP + CoA + H+ + fa1 -> PPi + AMP + Iso-C14:0 CoA  (cytosol)

262. fatty-acid--CoA ligase (anteiso-C15:0), EC 6.2.1.3
   ATP + CoA + H+ + fa4 -> PPi + AMP + Anteiso-C15:0 CoA  (cytosol)

263. fatty-acid--CoA ligase (Iso-C15:0), EC 6.2.1.3
   ATP + CoA + H+ + fa3 -> PPi + AMP + Iso-C15:0 CoA  (cytosol)

264. fatty-acid--CoA ligase (Iso-C16:0), EC 6.2.1.3
   ATP + CoA + H+ + fa6 -> PPi + AMP + Iso-C16:0 CoA  (cytosol)

265. fatty-acid--CoA ligase (anteiso-C17:0), EC 6.2.1.3
   ATP + CoA + H+ + fa12 -> PPi + AMP + Anteiso-C17:0 CoA  (cytosol)

266. fatty-acid--CoA ligase (Iso-C17:0), EC 6.2.1.3
   ATP + CoA + H+ + fa11 -> PPi + AMP + Iso-C17:0 CoA  (cytosol)

267. S-Adenosyl-L-methionine:tRNA (guanine-N1-)-methyltransferase, EC 2.1.1.31
   S-Adenosyl-L-methionine + tRNA guanine -> S-Adenosyl-homocysteine + H+ + tRNA containing N1-methylguanine  (cytosol)

268. S-Adenosyl-L-methionine:tRNA (guanine-N7-)-methyltransferase, EC 2.1.1.33
   S-Adenosyl-L-methionine + tRNA guanine -> S-Adenosyl-homocysteine + tRNA containing N7-methylguanine  (cytosol)

269. rxn11599, EC 3.5.2.6
   H2O + Penicillin G -> H+ + Benzylpenicilloic acid  (cytosol)

270. ferrochelatase
   Fe2+ + Protoporphyrin <-> Heme + 2 H+  (cytosol)

271. 3-Hydroxybutyryl-CoA-hydratase
   H2O + Crotonyl-CoA <-> 3-Hydroxybutyryl-CoA  (cytosol)

272. 3-Hydroxybutyryl-CoA-reductase
   NAD + 3-Hydroxybutyryl-CoA <-> NADH + H+ + Acetoacetyl-CoA  (cytosol)

273. Peptidoglycan subunit synthesis
   2 Undecaprenyl-diphospho-N-acetylmuramoyl--N-acetylglucosamine-L-ala-D-glu-meso-2-6-diaminopimeloyl-D-ala-D-ala -> 2 H+ + 2 Bactoprenyl diphosphate + two linked disacharide pentapeptide murein units (uncrosslinked, middle of chain)  (cytosol)

274. ATP:N-acetyl-D-hexosamine 1-phosphotransferase, EC 2.7.1.162
   ATP + N-Acetyl-D-hexosamine <-> ADP + N-Acetyl-alpha-D-hexosamine 1-phosphate  (cytosol)

275. [enzyme]-S-sulfanylcysteine:tRNA-uridine sulfurtransferase(ATP-hydrolysing), EC 2.8.1.4
   ATP + tRNA uridine + C15812 <-> PPi + AMP + C15811 + tRNA containing s2U  (cytosol)

276. 3,4-dihydroxy-L-phenylalanine:oxygen 4,5-oxidoreductase(decyclizing), EC 1.13.11.-
   O2 + L-Dopa -> 4,5-seco-Dopa  (cytosol)

277. AMP,sulfite:(acceptor) oxidoreductase, EC 1.8.99.2
   AMP + Cytochrome c3+ + Selenite -> 2 H+ + Cytochrome c2+ + Adenylylselenate  (cytosol)

278. AMP,sulfite:(acceptor) oxidoreductase, EC 1.8.99.2
   2 Cytochrome c2+ + Adenylylselenate -> AMP + 2 Cytochrome c3+ + Selenite  (cytosol)

279. ATP:[protein]-L-tyrosine O-phosphotransferase (receptor-type), EC 2.7.10.1, 2.7.10.2, 2.7.12.1, 2.7.12.2
   ATP + Protein tyrosine -> ADP + Protein tyrosine phosphate  (cytosol)

280. Protein-tyrosine-phosphate phosphohydrolase, EC 3.1.3.48
   H2O + Protein tyrosine phosphate -> Phosphate + H+ + Protein tyrosine  (cytosol)

281. S-Adenosyl-L-methionine:protein-L-glutamate O-methyltransferase, EC 2.1.1.80
   S-Adenosyl-L-methionine + Protein glutamate -> S-Adenosyl-homocysteine + Protein glutamate methyl ester  (cytosol)

282. Protein-L-glutamate-O4-methyl-ester acylhydrolase, EC 3.1.1.61
   H2O + Protein glutamate methyl ester <-> H+ + Methanol + Protein glutamate  (cytosol)